Organism: Aegilops tauschii
Source: PlantRegMap
Method: promoter scan with the factor's binding motif, no further support

Genes with the motif in their promoter (444):
F775_33213 F775_21226 F775_01158 F775_26077 F775_06749 EPlATAG00000000247 F775_00966 F775_13840 F775_25442 F775_09634 F775_06362 F775_01223 F775_32082 F775_23991 F775_04625 F775_05767 F775_17968 EPlATAG00000001108 F775_43476 F775_04483 F775_12215 F775_43659 F775_13760 F775_25199 F775_10781
F775_27336 F775_43663 F775_08701 F775_04995 F775_15857 F775_15093 F775_01877 F775_05609 EPlATAG00000001627 F775_07713 F775_01050 F775_25183 F775_00411 F775_21690 F775_28641 F775_25017 F775_18316 F775_06205 F775_09932 F775_28132 F775_01766 F775_27828 F775_30234 F775_44032 F775_17070
F775_20572 EPlATAG00000000506 F775_09020 F775_42688 F775_19353 EPlATAG00000003034 F775_10577 F775_01775 F775_23395 F775_12250 F775_02640 F775_06476 F775_42563 F775_43481 F775_52587 F775_09563 F775_24733 F775_16314 F775_27209 F775_12142 F775_09360 F775_08658 EPlATAG00000000703 F775_20718 F775_52647
F775_52134 F775_27672 F775_16193 F775_43202 F775_09409 F775_25380 F775_19566 F775_28646 F775_05636 F775_20266 F775_32357 F775_26733 F775_05447 F775_30610 F775_28852 F775_24699 F775_17599 F775_28222 F775_42765 F775_07962 F775_08831 F775_02350 F775_13357 F775_28742 F775_08703
F775_10098 F775_25104 F775_25688 F775_18633 F775_08916 F775_42497 F775_43091 F775_21572 F775_12171 F775_31172 F775_07497 F775_01413 F775_09724 F775_17586 F775_12627 F775_14581 F775_29720 F775_03294 F775_00660 F775_22531 F775_05703 F775_24227 F775_06708 F775_17008 F775_05230
F775_22730 F775_43968 F775_24517 F775_18620 F775_05082 EPlATAG00000003043 F775_43989 F775_52493 F775_43871 F775_21837 F775_14839 F775_30275 F775_00891 F775_14066 F775_04017 F775_21733 F775_23686 F775_23385 F775_08212 F775_07956 F775_04245 F775_23662 F775_43527 F775_24739 EPlATAG00000002380
F775_28997 F775_00594 F775_32501 F775_02240 F775_09170 F775_24970 F775_01477 F775_31390 F775_13039 F775_23524 F775_19084 F775_27363 F775_43537 F775_14491 F775_42800 F775_52393 F775_26168 F775_26587 F775_27261 F775_17598 F775_21373 F775_29030 F775_43057 F775_01854 F775_29845
F775_08345 EPlATAG00000002732 F775_05904 F775_16675 F775_01587 F775_24380 F775_20333 F775_07778 F775_30223 F775_27202 F775_21038 F775_00386 EPlATAG00000002529 F775_28704 F775_00828 F775_26339 F775_28784 F775_32472 F775_12746 F775_28640 EPlATAG00000002315 F775_07979 F775_05304 F775_00192 F775_23622
F775_26832 F775_27272 F775_26486 F775_43216 F775_07806 F775_21536 F775_32870 F775_03720 F775_03698 F775_23342 F775_13096 F775_02368 F775_33247 F775_13726 F775_07808 F775_11750 F775_15738 F775_07401 F775_24364 F775_04545 F775_10404 F775_28441 F775_00101 F775_52233 F775_17440
F775_22011 F775_19635 F775_18548 F775_43829 EPlATAG00000001035 F775_24926 F775_05133 F775_26440 F775_14625 F775_16077 F775_09933 F775_00239 F775_07782 F775_02191 F775_15286 EPlATAG00000010047 EPlATAG00000002753 F775_32155 F775_23175 F775_08822 F775_24507 EPlATAG00000000460 F775_05777 F775_01455 F775_22606
F775_16283 F775_25177 F775_04045 F775_02117 F775_16782 F775_13213 F775_27967 F775_10084 F775_08808 F775_12785 F775_05936 F775_10170 F775_03193 EPlATAG00000001921 F775_23406 F775_43755 F775_52466 F775_32692 F775_28044 F775_28058 F775_09177 F775_16637 F775_30440 F775_29816 F775_25225
EPlATAG00000010031 F775_22538 F775_43262 F775_07351 F775_04447 F775_52271 F775_04277 F775_15344 F775_05715 F775_16934 F775_07530 F775_32871 F775_18542 F775_10304 F775_03312 F775_13719 F775_12769 F775_25982 F775_25110 F775_29422 F775_04316 F775_27468 F775_09530 F775_19382 F775_22533
F775_02553 F775_14138 F775_31981 F775_22062 F775_30457 F775_43769 F775_00354 F775_06709 F775_03182 F775_24094 F775_14542 F775_18625 F775_27235 F775_02538 F775_25073 F775_22192 F775_43964 F775_10069 F775_00189 F775_18009 EPlATAG00000001546 F775_04120 F775_17275 F775_29169 F775_25143
F775_33175 F775_17325 F775_19201 F775_11390 F775_26775 F775_25303 F775_27889 F775_26148 F775_27199 F775_04662 F775_14353 F775_13498 F775_15951 F775_06369 F775_06529 F775_17556 F775_02319 F775_33177 F775_11802 F775_21427 F775_08761 F775_26042 F775_18751 F775_32460 F775_07911
EPlATAG00000000771 F775_05607 F775_30302 F775_06158 F775_33187 F775_43754 F775_42902 F775_16382 F775_09217 F775_09795 F775_26822 F775_07162 F775_14454 F775_16064 F775_25282 F775_17749 F775_24267 EPlATAG00000000905 F775_17078 F775_05461 F775_04799 F775_05866 F775_02929 F775_22120 F775_31416
F775_31234 EPlATAG00000001162 F775_00041 F775_25189 F775_31766 F775_12166 EPlATAG00000001054 F775_43624 F775_24098 F775_26308 F775_09998 F775_01584 F775_16557 EPlATAG00000002449 F775_29894 F775_09400 F775_27186 EPlATAG00000003029 F775_12974 F775_24931 F775_31554 F775_23326 F775_26373 F775_19836 F775_09709
F775_15155 F775_14908 F775_32024 F775_09980 F775_30783 F775_22957 F775_13829 F775_42961 F775_17851 F775_25826 F775_06427 F775_32699 F775_14926 F775_06306 F775_01776 F775_25926 F775_31764 F775_04762 F775_06120 F775_01284 EPlATAG00000002807 F775_10991 F775_25567 F775_00278 F775_13548
EPlATAG00000001447 F775_23199 F775_04265 F775_52093 F775_18391 F775_14724 F775_28560 F775_25827 F775_42982 F775_01494 F775_10212 F775_20276 F775_12217 F775_08730 F775_15109 F775_31905 F775_04688 F775_29653 F775_21633

Regulon: F775_11212 targets
